One subsystem of Path2Models BMID000000140573, a genome-scale metabolic model of Coccidioides posadasii (strain C735): 20 reactions and 13 genes.
The model assigns no subsystems; reactions are grouped by the KEGG pathway of their KEGG reaction, so a group may be only a fragment of its pathway. Arrows are two-way because the pipeline did not curate directions.

- H(+) + NADH(2-) + folate <=> dihydrofolate(2-) + NAD(+) in the intracellular. dihydrofolate:NAD+ oxidoreductase (EC 1.5.1.3), encoded by CPC735_055000.
- H(+) + NADH(2-) + dihydrofolate(2-) <=> (6S)-5,6,7,8-tetrahydrofolate + NAD(+) in the intracellular. 5,6,7,8-tetrahydrofolate:NAD+ oxidoreductase (EC 1.5.1.3), encoded by CPC735_055000.
- 2 H(+) + 2 NADH(2-) + folate <=> (6S)-5,6,7,8-tetrahydrofolate + 2 NAD(+) in the intracellular. 5,6,7,8-tetrahydrofolate:NAD+ oxidoreductase (EC 1.5.1.3), encoded by CPC735_055000.
- H(+) + dihydrofolate(2-) + NADPH <=> NADP(+) + (6S)-5,6,7,8-tetrahydrofolate in the intracellular. 5,6,7,8-tetrahydrofolate:NADP+ oxidoreductase (EC 1.5.1.3), encoded by CPC735_055000.
- H(+) + NADPH + folate <=> dihydrofolate(2-) + NADP(+) in the intracellular. dihydrofolate:NADP+ oxidoreductase (EC 1.5.1.3), encoded by CPC735_055000.
- H(+) + dihydrofolate(2-) + ADP + phosphate <=> ATP + L-glutamate + 7,8-dihydropteroate in the intracellular. 7,8-dihydropteroate:L-glutamate ligase (ADP-forming) (EC 6.3.2.12, 6.3.2.17), encoded by CPC735_003030 or CPC735_018340 or CPC735_063300.
- 2-Amino-4-hydroxy-6-hydroxymethyl-7,8-dihydropteridine diphosphate + 4-aminobenzoate <=> diphosphate(3-) + 7,8-dihydropteroate in the intracellular. 2-amino-4-hydroxy-6-hydroxymethyl-7,8-dihydropteridine-diphosphate:4-aminobenzoate 2-amino-4-hydroxydihydropteridine-6-methenyltransferase (EC 2.5.1.15), encoded by CPC735_041780.
- H2O + 7,8-dihydropteroate <=> 4-aminobenzoate + 2-amino-6-(hydroxymethyl)-7,8-dihydropteridin-4-ol in the intracellular. 2-amino-4-hydroxy-6-hydroxymethyl-7,8-dihydropteridine:4-aminobenzoate 2-amino-4-hydroxydihydropteridine-6-methenyltransferase (EC 2.5.1.15), encoded by CPC735_041780.
- H(+) + 2-Amino-4-hydroxy-6-hydroxymethyl-7,8-dihydropteridine diphosphate + AMP <=> ATP + 2-amino-6-(hydroxymethyl)-7,8-dihydropteridin-4-ol in the intracellular. ATP:2-amino-4-hydroxy-6-hydroxymethyl-7,8-dihydropteridine 6'-pyrophosphotransferase (EC 2.7.6.3), encoded by CPC735_041780.
- H2O + GTP <=> diphosphate(3-) + cyclic pyranopterin monophosphate hydrate in the intracellular. GTP 8,9-lyase (cyclic pyranopterin monophosphate-forming) (EC 4.1.99.18), encoded by CPC735_010800.
- cyclic pyranopterin monophosphate hydrate + 2 a sulfur acceptor <=> Molybdopterin in the intracellular. R09395, encoded by CPC735_001280.
- chorismate(2-) + L-glutamine zwitterion <=> 4-amino-4-deoxychorismate(1-) + L-glutamate in the intracellular. chorismate:L-glutamine aminotransferase (EC 2.6.1.85), encoded by CPC735_009560.
- Tetrahydrofolyl-[Glu](n) + ATP + L-glutamate <=> Tetrahydrofolyl-[Glu](n) + ADP + phosphate in the intracellular. Tetrahydrofolyl-[Glu](n):L-glutamate gamma-ligase (ADP-forming) (EC 6.3.2.17), encoded by CPC735_003030 or CPC735_018340 or CPC735_063300.
- ATP + (6S)-5,6,7,8-tetrahydrofolate + L-glutamate <=> a tetrahydrofolate-glutamate + ADP + phosphate in the intracellular. Tetrahydrofolate:L-glutamate gamma-ligase (ADP-forming) (EC 6.3.2.17), encoded by CPC735_003030 or CPC735_018340 or CPC735_063300.
- 2 H(+) + 2 NADPH + folate <=> 2 NADP(+) + (6S)-5,6,7,8-tetrahydrofolate in the intracellular. 5,6,7,8-tetrahydrofolate:NADP+ oxidoreductase (EC 1.5.1.3), encoded by CPC735_055000.
- H(+) + H2O + 7,8-dihydroneopterin 3'-triphosphate(4-) <=> 2,5-Diamino-6-(5'-triphosphoryl-3',4'-trihydroxy-2'-oxopentyl)- amino-4-oxopyrimidine in the intracellular. 2-Amino-4-hydroxy-6-(erythro-1,2,3-trihydroxypropyl) dihydropteridine triphosphate hydrolase (EC 3.5.4.16), encoded by CPC735_029950.
- H(+) + triaminopyrimidine triphosphate <=> 2,5-Diamino-6-(5'-triphosphoryl-3',4'-trihydroxy-2'-oxopentyl)- amino-4-oxopyrimidine in the intracellular. 2,5-Diaminopyrimidine nucleoside triphosphate mutase (EC 3.5.4.16), encoded by CPC735_029950.
- H(+) + H2O + GTP <=> Formamidopyrimidine nucleoside triphosphate in the intracellular. GTP 8,9-hydrolase (EC 3.5.4.16), encoded by CPC735_029950.
- H2O + Formamidopyrimidine nucleoside triphosphate <=> 2 H(+) + formate + triaminopyrimidine triphosphate in the intracellular. formamidopyrimidine nucleoside triphosphate amidohydrolase (EC 3.5.4.16), encoded by CPC735_029950.
- 3 H2O + 7,8-dihydroneopterin 3'-triphosphate(4-) <=> 2 H(+) + 3 phosphate + 7,8-dihydroneopterin in the intracellular. 2-Amino-4-hydroxy-6-(erythro-1,2,3-trihydroxypropyl) dihydropteridine triphosphate phosphohydrolase (alkaline optimum) (EC 3.1.3.1), encoded by CPC735_007760 or CPC735_030580 or CPC735_059490 or CPC735_072260.

Genes: CPC735_055000, CPC735_009560, CPC735_003030, CPC735_018340, CPC735_063300, CPC735_041780, CPC735_029950, CPC735_007760, CPC735_030580, CPC735_059490, CPC735_072260, CPC735_010800, CPC735_001280

Subsystem: Folate biosynthesis